Urea cycle in Planifilum fulgidum

Class: Nitrogen metabolism. Proteins placed by automatic annotation (unreviewed entries).

Sub-pathway: L-ornithine and urea from L-arginine
Step 1 of 1: arginase (EC 3.5.3.1). Genes: SAMN04488025_15011 (A0A1I2SVU8)
  L-arginine + H2O = urea + L-ornithine [RHEA:20569]
